AGORA2 Streptococcus danieliae NM51 B2 22: Glutamate metabolism
Organism: Streptococcus danieliae NM51 B2 22
3 reactions and 3 genes.

1. glutamate racemase, EC 5.1.1.3
   D-Glutamate ⇌ L-glutamate  (cytosol)
   Genes: Streptococcus_danieliae_NM51_B2_22.RAST.CDS.132

2. Glutamine Synthetase, EC 6.3.1.2
   ATP + L-glutamate + Ammonium → ADP + L-glutamine + H+ + phosphate  (cytosol)
   Genes: Streptococcus_danieliae_NM51_B2_22.RAST.CDS.1614

3. glutamate dehydrogenase (NADP), EC 1.4.1.4
   L-glutamate + H2O + NADP+ ⇌ 2-Oxoglutarate + H+ + NADPH + Ammonium  (cytosol)
   Genes: Streptococcus_danieliae_NM51_B2_22.RAST.CDS.213